EMBL GEMs Actinomadura flavalba DSM 45200: Sulfur metabolism
Organism: Actinomadura flavalba DSM 45200
5 reactions and 4 genes.
The model file names no subsystems; reactions are grouped by the subsystem or pathway that their identifiers have in BiGG, VMH, KEGG or MetaCyc, so a group may be only a fragment of its pathway.

- Reduced FMN + O2 + Taurine => Aminoacetaldehyde + FMN + H+ + H2O + Sulfite in the cytosol. FMNH2 dependent monooxygenase, encoded by WP_018658037.1.
- Aminoacetaldehyde + H2O + NAD+ => Glycine + 2 H+ + NADH in the cytosol. Aminoacetaldehyde oxidation, encoded by WP_018653229.1.
- 2 Reduced glutathione + Thiosulfate <=> Oxidized glutathione + Hydrogen sulfide + Sulfite in the cytosol. Thiosulfate Reductase (EC 2.8.1.3), no gene assigned.
- H2O + Bimane conjugated mycothiol (mtb) => 1D-myo-inositol 2-deoxy-D-glucopyranoside + Acetyl-cystine-bimane in the cytosol. MSHAMID, encoded by WP_051108897.1.
- Acetyl-CoA + Cys-1D-myo-inositol 2-deoxy-D-glucopyranoside => CoA + Mycothiol (reduced) in the cytosol. Mycothiol synthase, encoded by WP_033424060.1.